Organism: Beta vulgaris subsp. vulgaris
Source: MapMan bin assignment (MapMan store resource 534)

Genes assigned to this bin (1):
- bv8_196400_omxo

MapMan bin: Coenzyme metabolism > chlorophyll metabolism > chlorophyll catabolism > chlorophyll b reductase complex > component NYC1
Identifier: 7.13.2.4.1
Parent bin: Coenzyme metabolism > chlorophyll metabolism > chlorophyll catabolism > chlorophyll b reductase complex
